Menaquinone biosynthesis in Thiomicrorhabdus xiamenensis

Class: Quinol/quinone metabolism. Proteins placed by automatic annotation (unreviewed entries).

Sub-pathway: menaquinol from 1,4-dihydroxy-2-naphthoate
Step 2 of 2: demethylmenaquinone methyltransferase (EC 2.1.1.163); 2-methoxy-6-polyprenyl-1,4-benzoquinol methylase (EC 2.1.1.201). Genes: ubiE (HQN79_10080, A0A7D4P5H0)
  a 2-demethylmenaquinol + S-adenosyl-L-methionine = a menaquinol + S-adenosyl-L-homocysteine + H(+) [RHEA:42640]
  a 2-methoxy-6-(all-trans-polyprenyl)benzene-1,4-diol + S-adenosyl-L-methionine = a 5-methoxy-2-methyl-3-(all-trans-polyprenyl)benzene-1,4-diol + S-adenosyl-L-homocysteine + H(+) [RHEA:28286]
